Tetrahydrobiopterin biosynthesis in Aphidius gifuensis

Class: Cofactor biosynthesis. Proteins placed by automatic annotation (unreviewed entries).

Other members. Genes: HCN44_008238 (A0A835CM76)
